One subsystem of Path2Models BMID000000141627, a genome-scale metabolic model of Anopheles gambiae str. PEST: 16 reactions and 32 genes.
The model assigns no subsystems; reactions are grouped by the KEGG pathway of their KEGG reaction, so a group may be only a fragment of its pathway. Arrows are two-way because the pipeline did not curate directions.

1. succinyl-CoA:acetoacetate CoA-transferase, EC 2.8.3.5
   acetoacetate + succinyl-CoA(5-) <-> acetoacetyl-CoA(4-) + succinate(2-)  (intracellular)
   Genes: AgaP_AGAP006096

2. Acetyl-CoA:acetyl-CoA C-acetyltransferase, EC 2.3.1.16, 2.3.1.9
   CoA + acetoacetyl-CoA(4-) <-> 2 acetyl-CoA(4-)  (intracellular)
   Genes: AgaP_AGAP001318 or AgaP_AGAP011329

3. acetyl-CoA:acetoacetyl-CoA C-acetyltransferase (thioester-hydrolysing, carboxymethyl-forming), EC 2.3.3.10, 4.1.3.5
   H(+) + CoA + (3S)-3-hydroxy-3-methylglutaryl-CoA(5-) <-> acetoacetyl-CoA(4-) + H2O + acetyl-CoA(4-)  (intracellular)
   Genes: AgaP_AGAP005847

4. (S)-3-hydroxy-3-methylglutaryl-CoA acetoacetate-lyase (acetyl-CoA-forming), EC 4.1.3.4
   acetoacetate + acetyl-CoA(4-) <-> (3S)-3-hydroxy-3-methylglutaryl-CoA(5-)  (intracellular)
   Genes: AgaP_AGAP008717 or MetaCyc_GDCH_21524_MONOMER

5. Acetyl-CoA:formate C-acetyltransferase, EC 1.97.1.4, 2.3.1.54
   CoA + pyruvate <-> acetyl-CoA(4-) + formate  (intracellular)
   Genes: AgaP_AGAP003030 or AgaP_AGAP004786 or AgaP_AGAP007975 or AgaP_AGAP010421 or AgaP_AGAP011629

6. pyruvate:ferredoxin 2-oxidoreductase (CoA-acetylating), EC 1.2.7.-, 1.2.7.1
   H(+) + CO(2) + reduced ferredoxin + acetyl-CoA(4-) <-> CoA + oxidized ferredoxin + pyruvate  (intracellular)
   Genes: AgaP_AGAP003030 or AgaP_AGAP004786 or AgaP_AGAP007975 or AgaP_AGAP010421 or AgaP_AGAP011629

7. 4-aminobutyrate transaminase (pyruvate dependent), EC 2.6.1.-, 2.6.1.96
   4-oxobutanoate + L-alanine zwitterion <-> 4-aminobutanoate + pyruvate  (intracellular)
   Genes: AgaP_AGAP006966

8. 4-aminobutanoate:2-oxoglutarate aminotransferase, EC 2.6.1.19
   4-oxobutanoate + L-glutamate <-> 4-aminobutanoate + 2-oxoglutarate  (intracellular)
   Genes: AgaP_AGAP006966 or MetaCyc_GDCH_32601_MONOMER or MetaCyc_GDCH_32600_MONOMER

9. L-glutamate 1-carboxy-lyase (4-aminobutanoate-forming), EC 4.1.1.15, 4.1.1.19
   H(+) + L-glutamate <-> CO(2) + 4-aminobutanoate  (intracellular)
   Genes: AgaP_AGAP005866 or AgaP_AGAP008904 or MetaCyc_GDCH_21716_MONOMER or MetaCyc_GDCH_31356_MONOMER

10. Glutaconyl-1-CoA carboxy-lyase, EC 1.3.8.6, 4.1.1.70
   H(+) + trans-glutaconyl-CoA <-> CO(2) + crotonoyl-CoA(4-)  (intracellular)

11. Butanoyl-CoA:oxygen 2-oxidoreductase, EC 1.3.3.6, 1.3.8.1, 1.3.8.7, 1.3.99.-, 1.3.99.2, 1.3.99.3
   H(+) + crotonoyl-CoA(4-) + FADH2 <-> H(+) + butanoyl-CoA + FAD  (intracellular)
   Genes: AgaP_AGAP009783 or AgaP_AGAP001951 or AgaP_AGAP008602 or AgaP_AGAP005662 or AgaP_AGAP007958 or AgaP_AGAP008016 or AgaP_AGAP011798

12. Butanoyl-CoA:(acceptor) 2,3-oxidoreductase, EC 1.3.1.44, 1.3.8.1, 1.3.99.2
   H(+) + NADH(2-) + crotonoyl-CoA(4-) <-> butanoyl-CoA + NAD(+)  (intracellular)
   Genes: AgaP_AGAP001951 or AgaP_AGAP008602 or AgaP_AGAP005662 or AgaP_AGAP007958 or AgaP_AGAP008016 or AgaP_AGAP009783 or AgaP_AGAP011798

13. Succinate-semialdehyde:NAD+ oxidoreductase, EC 1.2.1.16, 1.2.1.24
   2 H(+) + NADH(2-) + succinate(2-) <-> 4-oxobutanoate + H2O + NAD(+)  (intracellular)

14. (S)-3-Hydroxybutanoyl-CoA hydro-lyase, EC 4.2.1.-, 4.2.1.116, 4.2.1.17, 4.2.1.55
   H2O + crotonoyl-CoA(4-) <-> (S)-3-hydroxybutanoyl-CoA(4-)  (intracellular)
   Genes: AgaP_AGAP007784 or AgaP_AGAP011833

15. 2-Hydroxyglutarate:(acceptor) 2-oxidoreductase, EC 1.1.99.2
   H(+) + 2-hydroxyglutarate(2-) + FAD <-> H(+) + 2-oxoglutarate + FADH2  (intracellular)
   Genes: AgaP_AGAP007868

16. Succinate:ubiquinone oxidoreductase, EC 1.3.5.1
   succinate(2-) + Ubiquinone <-> Ubiquinol + fumarate(2-)  (intracellular)
   Genes: AgaP_AGAP000618 or AgaP_AGAP007309 or AgaP_AGAP010429 or AgaP_AGAP010672

Subsystem: Butanoate metabolism